Organism: Cryobacterium lyxosi. Proteins placed by automatic annotation (unreviewed entries).

Member: ribonucleoside-diphosphate reductase (EC 1.17.4.1). Genes: nrdF (E3T27_06910, A0A4R8ZGG8), nrdE (E3T27_06915, A0A4R8ZIM5)
  a 2'-deoxyribonucleoside 5'-diphosphate + [thioredoxin]-disulfide + H2O = a ribonucleoside 5'-diphosphate + [thioredoxin]-dithiol [RHEA:23252]

Pathway: DNA replication (genetic information processing) in Cryobacterium lyxosi.
